A KEGG organism pathway
Organism: Thauera humireducens Piv1 (Prokaryotes > Bacteria > Betaproteobacteria > Thauera)
Derived from the reference map by orthology, which does not show that the pathway is active here.

Reaction sequence 1:
Step 1: L-Aspartate => 4-Phospho-L-aspartate. ATP + L-Aspartate <=> ADP + 4-Phospho-L-aspartate (R00480, EC 2.7.2.4). Catalysed by aspartate kinase: ask (C4PIVTH_1073).
Step 2: 4-Phospho-L-aspartate => L-Aspartate 4-semialdehyde. L-Aspartate 4-semialdehyde + Orthophosphate + NADP+ <=> 4-Phospho-L-aspartate + NADPH + H+ (R02291, EC 1.2.1.11). Catalysed by aspartate-semialdehyde dehydrogenase: asd (C4PIVTH_0180).
Step 3: L-Aspartate 4-semialdehyde <=> L-Homoserine. L-Homoserine + NAD+ <=> L-Aspartate 4-semialdehyde + NADH + H+ (R01773, EC 1.1.1.3). Catalysed by homoserine dehydrogenase: hom (C4PIVTH_3887). Alternatively: L-Homoserine + NADP+ <=> L-Aspartate 4-semialdehyde + NADPH + H+ (R01775, EC 1.1.1.3). Catalysed by homoserine dehydrogenase: hom.
Step 4: L-Homoserine => O-Phospho-L-homoserine. ATP + L-Homoserine <=> ADP + O-Phospho-L-homoserine (R01771, EC 2.7.1.39). Catalysed by phosphoserine / homoserine phosphotransferase: thrH (C4PIVTH_1075); homoserine kinase type II: thrB (C4PIVTH_1588).
Step 5: O-Phospho-L-homoserine => L-Threonine. O-Phospho-L-homoserine + H2O <=> L-Threonine + Orthophosphate (R01466, EC 4.2.3.1). Catalysed by threonine synthase: thrC (C4PIVTH_3882).

Reaction sequence 2:
Step 1: Glycine + Lipoylprotein <=> [Protein]-S8-aminomethyldihydrolipoyllysine + CO2 (R03425, EC 1.4.4.2). Catalysed by glycine cleavage system P protein (glycine dehydrogenase): gcvP (C4PIVTH_4075).
Step 2: [Protein]-S8-aminomethyldihydrolipoyllysine + Tetrahydrofolate <=> Dihydrolipoylprotein + 5,10-Methylenetetrahydrofolate + Ammonia (R04125, EC 2.1.2.10). Catalysed by glycine cleavage system T protein (aminomethyltransferase): gcvT (C4PIVTH_4073).
Step 3: Dihydrolipoylprotein => Lipoylprotein. Dihydrolipoylprotein + NAD+ <=> Lipoylprotein + NADH + H+ (R03815, EC 1.8.1.4). Catalysed by dihydrolipoyl dehydrogenase: lpd (C4PIVTH_0030), C4PIVTH_2624, odhL (C4PIVTH_3347).
Step 4: From the substrate of step 2: Glycine + Tetrahydrofolate => Ammonia + 5,10-Methylenetetrahydrofolate. Glycine + Tetrahydrofolate + NAD+ <=> 5,10-Methylenetetrahydrofolate + Ammonia + CO2 + NADH + H+ (R01221, EC 1.4.1.27). Catalysed by glycine cleavage system P protein (glycine dehydrogenase): gcvP; dihydrolipoyl dehydrogenase: lpd, C4PIVTH_2624, odhL; glycine cleavage system T protein (aminomethyltransferase): gcvT; glycine cleavage system H protein: gcvH (C4PIVTH_4074).

Reaction sequence 3 (genes listed for only part of it):
Step 1: 3-Phospho-D-glycerate <=> 3-Phosphonooxypyruvate. Reaction R01513. No gene is listed for this step.
Step 2: 3-Phosphonooxypyruvate <=> O-Phospho-L-serine. O-Phospho-L-serine + 2-Oxoglutarate <=> 3-Phosphonooxypyruvate + L-Glutamate (R04173, EC 2.6.1.52). Catalysed by phosphoserine aminotransferase: serC (C4PIVTH_0158).
Step 3: O-Phospho-L-serine => L-Serine. O-Phospho-L-serine + H2O <=> L-Serine + Orthophosphate (R00582, EC 3.1.3.3). Catalysed by phosphoserine phosphatase: C4PIVTH_3616; phosphoserine / homoserine phosphotransferase: thrH.

Further reactions:
Glycine <=> L-Serine. 5,10-Methylenetetrahydrofolate + Glycine + H2O <=> Tetrahydrofolate + L-Serine (R00945, EC 2.1.2.1). Catalysed by glycine hydroxymethyltransferase: glyA (C4PIVTH_2425).
L-Serine => Pyruvate. L-Serine <=> Pyruvate + Ammonia (R00220, EC 4.3.1.17, 4.3.1.19). Catalysed by L-serine dehydratase: tdcG (C4PIVTH_0832); threonine dehydratase: ilvA (C4PIVTH_0919).
L-Threonine <=> Glycine. L-Threonine <=> Glycine + Acetaldehyde (R00751, EC 4.1.2.48). Catalysed by threonine aldolase: ltaE (C4PIVTH_2814).
Glycine <=> L-Allothreonine. L-Allothreonine <=> Glycine + Acetaldehyde (R06171, EC 4.1.2.48). Catalysed by threonine aldolase: ltaE.
L-Allothreonine => L-2-Amino-3-oxobutanoic acid. L-Allothreonine + NADP+ <=> L-2-Amino-3-oxobutanoic acid + NADPH + H+ (R10851, EC 1.1.1.381). Catalysed by 3-hydroxy acid dehydrogenase / malonic semialdehyde reductase: ydfG (C4PIVTH_1007).
L-Threonine => 2-Oxobutanoate. L-Threonine <=> 2-Oxobutanoate + Ammonia (R00996, EC 4.3.1.19). Catalysed by threonine dehydratase: ilvA.
L-Serine <=> D-Serine (R00589, EC 5.1.1.10). Catalysed by amino-acid racemase: ygeA (C4PIVTH_4392).
L-Serine => Phosphatidylserine. CDP-diacylglycerol + L-Serine <=> CMP + Phosphatidylserine (R01800, EC 2.7.8.8). Catalysed by CDP-diacylglycerol---serine O-phosphatidyltransferase: C4PIVTH_2503.
L-Serine => L-Tryptophan. L-Serine + Indoleglycerol phosphate <=> L-Tryptophan + D-Glyceraldehyde 3-phosphate + H2O (R02722, EC 4.2.1.20). Catalysed by tryptophan synthase alpha chain: trpA (C4PIVTH_0174); tryptophan synthase beta chain: trpB (C4PIVTH_0175); tryptophan synthase beta chain: trpB (C4PIVTH_1825).
D-Glycerate <=> Hydroxypyruvate. D-Glycerate + NAD+ <=> Hydroxypyruvate + NADH + H+ (R01388, EC 1.1.1.29). Catalysed by glycerate dehydrogenase: hprA (C4PIVTH_1008).
D-Glycerate => 2-Phospho-D-glycerate. D-Glycerate + ATP <=> 2-Phospho-D-glycerate + ADP (R08572, EC 2.7.1.165). Catalysed by glycerate 2-kinase: garK (C4PIVTH_1349); glycerate 2-kinase: ttuD (C4PIVTH_4216).
2-Phospho-D-glycerate <=> 3-Phospho-D-glycerate (R01518, EC 5.4.2.11, 5.4.2.12). Catalysed by 2,3-bisphosphoglycerate-independent phosphoglycerate mutase: gpmI (C4PIVTH_1296); 2,3-bisphosphoglycerate-dependent phosphoglycerate mutase: C4PIVTH_2429.

The pathway described above: Glycine, serine and threonine metabolism - Thauera humireducens Piv1
KEGG pathway thau00260
Class: Metabolism > Amino acid metabolism

Serine is derived from 3-phospho-D-glycerate, an intermediate of glycolysis, and glycine is derived from serine. Threonine is an essential amino acid, which animals cannot synthesize. In bacteria and plants, threonine is derived from aspartate.

Modules complete in this genome:
Threonine biosynthesis, aspartate => homoserine => threonine (M00018)
Glycine cleavage system (M00621)
